ADP-L-glycero-beta-D-manno-heptose biosynthesis in Acetobacter oeni

Class: Nucleotide-sugar biosynthesis. Proteins placed by automatic annotation (unreviewed entries).

Sub-pathway: ADP-L-glycero-beta-D-manno-heptose from D-glycero-beta-D-manno-heptose 7-phosphate
Step 3 of 4: D-glycero-beta-D-manno-heptose 1-phosphate adenylyltransferase (EC 2.7.7.70); D-glycero-beta-D-manno-heptose-7-phosphate kinase (EC 2.7.1.167). Genes: hldE (AOE01nite_12560, A0A511XJB4)
  D-glycero-beta-D-manno-heptose 1-phosphate + ATP + H(+) = ADP-D-glycero-beta-D-manno-heptose + diphosphate [RHEA:27465]
  D-glycero-beta-D-manno-heptose 7-phosphate + ATP = D-glycero-beta-D-manno-heptose 1,7-bisphosphate + ADP + H(+) [RHEA:27473]
